Tryptophan metabolism - Mucilaginibacter ginkgonis
KEGG pathway mgik00380
Organism: Mucilaginibacter ginkgonis (Prokaryotes > Bacteria > Bacteroidota > Mucilaginibacter)
Genes are placed on KEGG's reference pathway by orthology. The organism may not use every step.
Class: Metabolism > Amino acid metabolism

Reactions:
- L-Tryptophan => L-Formylkynurenine. L-Tryptophan + Oxygen <=> L-Formylkynurenine (R00678, EC 1.13.11.11). Catalysed by tryptophan 2,3-dioxygenase: GO620_011270.
- 3-Hydroxy-L-kynurenine => 3-Hydroxyanthranilate. 3-Hydroxy-L-kynurenine + H2O <=> 3-Hydroxyanthranilate + L-Alanine (R02668, EC 3.7.1.3). Catalysed by kynureninase: kynU (GO620_008275).
- 3-Hydroxyanthranilate => Cinnavalininate. 2 3-Hydroxyanthranilate + 4 Oxygen <=> Cinnavalininate + 2 Superoxide + 2 Hydrogen peroxide + 2 H+ (R02670, EC 1.11.1.21, 1.11.1.6). Catalysed by catalase: GO620_007500; catalase-peroxidase: katG (GO620_012340).
- (Indol-3-yl)acetamide => Indole-3-acetate. (Indol-3-yl)acetamide + H2O <=> Indole-3-acetate + Ammonia (R03096, EC 3.5.1.4). Catalysed by amidase: GO620_004100.
- L-Formylkynurenine => Formylanthranilate. L-Formylkynurenine + H2O <=> Formylanthranilate + L-Alanine (R03936, EC 3.7.1.3). Catalysed by kynureninase: kynU.
- L-Kynurenine => Anthranilate. L-Kynurenine + H2O <=> Anthranilate + L-Alanine (R00987, EC 3.7.1.3). Catalysed by kynureninase: kynU.
- 2-Oxoadipate => Glutaryl-CoA. 2-Oxoadipate + CoA + NAD+ <=> Glutaryl-CoA + CO2 + NADH + H+ (R01933, EC 1.2.1.-). Catalysed by dihydrolipoyl dehydrogenase: lpdA (GO620_005875), lpdA (GO620_011010); 2-oxoglutarate dehydrogenase E2 component (dihydrolipoamide succinyltransferase): GO620_006905, odhB (GO620_009030).
- Glutaryl-CoA => Crotonoyl-CoA. Glutaryl-CoA + Electron-transferring flavoprotein <=> Crotonoyl-CoA + Reduced electron-transferring flavoprotein + CO2 (R02488, EC 1.3.8.6). Catalysed by glutaryl-CoA dehydrogenase: GO620_004995.
- Acetoacetyl-CoA => Acetyl-CoA. 2 Acetyl-CoA <=> CoA + Acetoacetyl-CoA (R00238, EC 2.3.1.9). Catalysed by acetyl-CoA C-acetyltransferase: GO620_005065.
